5-aminoimidazole ribonucleotide biosynthesis I

Organism: Manihot esculenta
Source: CassavaCyc enzyme list, placed on PMN pathways by enzyme name (computationally predicted pathway/genome database)

Identifier: PWY-6121
Pathway class: 5-Aminoimidazole Ribonucleotide Biosynthesis
Part of: superpathway of purine nucleotides de novo biosynthesis I
Linked pathways: glycine -> glycine biosynthesis I; 5-amino-1-(5-phospho-β-D-ribosyl)imidazole -> inosine-5'-phosphate biosynthesis I
Evidence in the reference record: experimental

Summary (from the reference record of this pathway):
5-amino-1-(5-phospho-β-D-ribosyl)imidazole (AIR) is a key intermediate in the biosynthesis of purine nocleotides and thiamine. It is synthesized from 5-phospho-α-D-ribose 1-diphosphate (PRPP) in 5 steps, catalyzed by the enzymes amidophosphoribosyl transferase, phosphoribosylamine-glycine ligase, phosphoribosylglycinamide formyltransferase, phosphoribosylformylglycinamide synthetase and phosphoribosylformylglycinamide cyclo-ligase. The pathway is highly conserved among organisms, but its regulation and the organization of the genes encoding the enzymes vary. Regulation of the pathway has been well studied in microbes such as Escherichia coli, Bacillus subtilis and Saccharomyces cerevisiae, but little is known about its regulation in higher eukaryotes [PMID 8938402]. Some organisms, such as the mycoplasmas, do not biosynthesize purine and pyrimidine bases de novo and must rely on salvage pathways [PMID 11737647].

Steps:
1. 5-phospho-α-D-ribose 1-diphosphate + L-glutamine + H2O => 5-phospho-β-D-ribosylamine + diphosphate + L-glutamate (EC 2.4.2.14; PRPPAMIDOTRANS-RXN)
   enzyme: amidophosphoribosyltransferase, encoded by Manes.11G081000, Manes.04G082400
2. 5-phospho-β-D-ribosylamine + ATP + glycine => H+ + ADP + phosphate + N1-(5-phospho-β-D-ribosyl)glycinamide (EC 6.3.4.13; GLYRIBONUCSYN-RXN)
   no enzyme is linked to this step in the database
3. an N10-formyltetrahydrofolate + N1-(5-phospho-β-D-ribosyl)glycinamide => a tetrahydrofolate + N2-formyl-N1-(5-phospho-β-D-ribosyl)glycinamide + H+ (EC 2.1.2.2; GART-RXN)
   enzyme: phosphoribosylglycinamide formyltransferase, encoded by Manes.03G134302
4. ATP + N2-formyl-N1-(5-phospho-β-D-ribosyl)glycinamide + L-glutamine + H2O => H+ + L-glutamate + ADP + phosphate + 2-(formamido)-N1-(5-phospho-β-D-ribosyl)acetamidine (EC 6.3.5.3; FGAMSYN-RXN)
   enzyme: phosphoribosylformylglycinamide synthetase, encoded by Manes.10G027300
5. ATP + 2-(formamido)-N1-(5-phospho-β-D-ribosyl)acetamidine => H+ + ADP + phosphate + 5-amino-1-(5-phospho-β-D-ribosyl)imidazole (EC 6.3.3.1; AIRS-RXN)
   enzyme: phosphoribosylformylglycinamide cyclo-ligase, encoded by Manes.01G225900, Manes.05G001800

Genes (6): Manes.11G081000, Manes.04G082400, Manes.03G134302, Manes.10G027300, Manes.01G225900, Manes.05G001800
